Pathway: Folate biosynthesis - Pseudoblastomonas marina
KEGG pathway bmaa00790
Organism: Pseudoblastomonas marina (Prokaryotes > Bacteria > Alphaproteobacteria > Pseudoblastomonas)
Projected from a reference pathway through KEGG orthologs, so not all of it need apply to this organism.
Class: Metabolism > Metabolism of cofactors and vitamins

[Tetrahydrofolate biosynthesis, GTP => THF (module M00126, complete in this genome)]
Step 1: GTP => Formamidopyrimidine nucleoside triphosphate. GTP + H2O <=> Formamidopyrimidine nucleoside triphosphate (R00428, EC 3.5.4.16). Catalysed by GTP cyclohydrolase IA: folE (T8S45_04820).
Step 2: Formamidopyrimidine nucleoside triphosphate => 2,5-Diaminopyrimidine nucleoside triphosphate. Formamidopyrimidine nucleoside triphosphate + H2O <=> 2,5-Diaminopyrimidine nucleoside triphosphate + Formate (R05046, EC 3.5.4.16). Catalysed by GTP cyclohydrolase IA: folE.
Step 3: 2,5-Diaminopyrimidine nucleoside triphosphate <=> 2,5-Diamino-6-(5'-triphosphoryl-3',4'-trihydroxy-2'-oxopentyl)-amino-4-oxopyrimidine (R05048, EC 3.5.4.16). Catalysed by GTP cyclohydrolase IA: folE.
Step 4: 2,5-Diamino-6-(5'-triphosphoryl-3',4'-trihydroxy-2'-oxopentyl)-amino-4-oxopyrimidine => 7,8-Dihydroneopterin 3'-triphosphate. 7,8-Dihydroneopterin 3'-triphosphate + H2O <=> 2,5-Diamino-6-(5'-triphosphoryl-3',4'-trihydroxy-2'-oxopentyl)-amino-4-oxopyrimidine (R04639, EC 3.5.4.16). Catalysed by GTP cyclohydrolase IA: folE.
Step 5: 7,8-Dihydroneopterin 3'-triphosphate => Dihydroneopterin phosphate. Reaction R04638. No gene is listed for this step.
Step 6: Dihydroneopterin phosphate => 7,8-Dihydroneopterin. Reaction R04621. No gene is listed for this step.
* Alternative to steps 5-6: 7,8-Dihydroneopterin 3'-triphosphate => 7,8-Dihydroneopterin. 7,8-Dihydroneopterin 3'-triphosphate + 3 H2O <=> 7,8-Dihydroneopterin + 3 Orthophosphate (R04620, EC 3.1.3.1). Catalysed by alkaline phosphatase D: T8S45_00685, T8S45_12815.
Step 7: 7,8-Dihydroneopterin => 6-(Hydroxymethyl)-7,8-dihydropterin. 7,8-Dihydroneopterin <=> Glycolaldehyde + 6-(Hydroxymethyl)-7,8-dihydropterin (R03504, EC 4.1.2.25). Catalysed by 7,8-dihydroneopterin aldolase/epimerase/oxygenase: T8S45_00505.
Step 8: 6-(Hydroxymethyl)-7,8-dihydropterin => 6-Hydroxymethyl-7,8-dihydropterin diphosphate. ATP + 6-(Hydroxymethyl)-7,8-dihydropterin <=> AMP + 6-Hydroxymethyl-7,8-dihydropterin diphosphate (R03503, EC 2.7.6.3). Catalysed by 2-amino-4-hydroxy-6-hydroxymethyldihydropteridine diphosphokinase: folK (T8S45_01055).
Step 9: From the product of step 7: 6-(Hydroxymethyl)-7,8-dihydropterin => Dihydropteroate. 6-(Hydroxymethyl)-7,8-dihydropterin + 4-Aminobenzoate <=> Dihydropteroate + H2O (R03066, EC 2.5.1.15). Catalysed by dihydropteroate synthase: folP (T8S45_06680).
Step 10: From the product of step 8: 6-Hydroxymethyl-7,8-dihydropterin diphosphate => Dihydropteroate. 6-Hydroxymethyl-7,8-dihydropterin diphosphate + 4-Aminobenzoate <=> Diphosphate + Dihydropteroate (R03067, EC 2.5.1.15). Catalysed by dihydropteroate synthase: folP.
Step 11: Dihydropteroate => Dihydrofolate. ATP + Dihydropteroate + L-Glutamate <=> ADP + Orthophosphate + Dihydrofolate (R02237, EC 6.3.2.12, 6.3.2.17). Catalysed by dihydrofolate synthase / folylpolyglutamate synthase: T8S45_02845.
Step 12: Dihydrofolate <=> Tetrahydrofolate. Tetrahydrofolate + NAD+ <=> Dihydrofolate + NADH + H+ (R00936, EC 1.5.1.3). Catalysed by dihydrofolate reductase: T8S45_11195. Alternatively: Tetrahydrofolate + NADP+ <=> Dihydrofolate + NADPH + H+ (R00939, EC 1.5.1.3). Catalysed by dihydrofolate reductase: T8S45_11195.

[PreQ1 biosynthesis, GTP => 7-Aminomethyl-7-deazaguanine (module M00988, partly present)]
Step 1: GTP => Formamidopyrimidine nucleoside triphosphate. Reaction R00428 (folE), as in step 1 of module M00126.
Step 2: Formamidopyrimidine nucleoside triphosphate => 2,5-Diaminopyrimidine nucleoside triphosphate. Reaction R05046 (folE), as in step 2 of module M00126.
Step 3: 2,5-Diaminopyrimidine nucleoside triphosphate => 2,5-Diamino-6-(5'-triphosphoryl-3',4'-trihydroxy-2'-oxopentyl)-amino-4-oxopyrimidine. Reaction R05048 (folE), as in step 3 of module M00126.
Step 4: 2,5-Diamino-6-(5'-triphosphoryl-3',4'-trihydroxy-2'-oxopentyl)-amino-4-oxopyrimidine => 7,8-Dihydroneopterin 3'-triphosphate. Reaction R04639 (folE), as in step 4 of module M00126.
Step 5: 7,8-Dihydroneopterin 3'-triphosphate => 6-Carboxy-5,6,7,8-tetrahydropterin. Reaction R09959. No gene is listed for this step.
Step 6: 6-Carboxy-5,6,7,8-tetrahydropterin => 7-Carboxy-7-carbaguanine. 6-Carboxy-5,6,7,8-tetrahydropterin <=> 7-Carboxy-7-carbaguanine + Ammonia (R10002, EC 4.3.99.3). Catalysed by 7-carboxy-7-deazaguanine synthase: T8S45_08440.
Step 7: 7-Carboxy-7-carbaguanine => 7-Cyano-7-carbaguanine. 2 ATP + Ammonia + 7-Carboxy-7-carbaguanine <=> 2 AMP + 2 Diphosphate + 7-Cyano-7-carbaguanine (R09978, EC 6.3.4.20). Catalysed by 7-cyano-7-deazaguanine synthase: queC (T8S45_10915).
Step 8: 7-Cyano-7-carbaguanine => 7-Aminomethyl-7-carbaguanine. 7-Aminomethyl-7-carbaguanine + 2 NADP+ <=> 7-Cyano-7-carbaguanine + 2 NADPH + 2 H+ (R07605, EC 1.7.1.13). Catalysed by 7-cyano-7-deazaguanine reductase: queF (T8S45_07865).

[Further reactions]
* GTP => 2,5-Diamino-6-(5-phospho-D-ribosylamino)pyrimidin-4(3H)-one. GTP + 4 H2O <=> Formate + 2,5-Diamino-6-(5-phospho-D-ribosylamino)pyrimidin-4(3H)-one + 2 Orthophosphate (R00425, EC 3.5.4.25). Catalysed by GTP cyclohydrolase II: T8S45_09485, ribA (T8S45_12575); 3,4-dihydroxy 2-butanone 4-phosphate synthase / GTP cyclohydrolase II: ribB (T8S45_03545).
* 7,8-Dihydroneopterin => 7,8-Dihydroxanthopterin. 7,8-Dihydroneopterin + Oxygen <=> 7,8-Dihydroxanthopterin + Formate + Glycolaldehyde (R11037, EC 1.13.11.81). Catalysed by 7,8-dihydroneopterin aldolase/epimerase/oxygenase: T8S45_00505.
* 7,8-Dihydroneopterin <=> 7,8-Dihydromonapterin (R11073, EC 5.1.99.8). Catalysed by 7,8-dihydroneopterin aldolase/epimerase/oxygenase: T8S45_00505.
* Dihydrofolate <=> Folate. Dihydrofolate + NAD+ <=> Folate + NADH + H+ (R02235, EC 1.5.1.3). Catalysed by dihydrofolate reductase: T8S45_11195.
* Folate => Tetrahydrofolate. Tetrahydrofolate + 2 NAD+ <=> Folate + 2 NADH + 2 H+ (R00937, EC 1.5.1.3). Catalysed by dihydrofolate reductase: T8S45_11195.
* Tetrahydrofolate <=> THF-L-glutamate. ATP + Tetrahydrofolate + L-Glutamate <=> ADP + Orthophosphate + THF-L-glutamate (R00942, EC 6.3.2.17). Catalysed by dihydrofolate synthase / folylpolyglutamate synthase: T8S45_02845.
* Folate => Tetrahydrofolate. Tetrahydrofolate + 2 NADP+ <=> Folate + 2 NADPH + 2 H+ (R00940, EC 1.5.1.3). Catalysed by dihydrofolate reductase: T8S45_11195.
* Dihydrofolate <=> Folate. Dihydrofolate + NADP+ <=> Folate + NADPH + H+ (R02236, EC 1.5.1.3). Catalysed by dihydrofolate reductase: T8S45_11195.
* Tetrahydrobiopterin => 4a-Hydroxytetrahydrobiopterin. L-Phenylalanine + Tetrahydrobiopterin + Oxygen <=> L-Tyrosine + 4a-Hydroxytetrahydrobiopterin (R07211, EC 1.14.16.1). Catalysed by phenylalanine-4-hydroxylase: phhA (T8S45_12600).
* 4a-Hydroxytetrahydrobiopterin => Dihydrobiopterin. 4a-Hydroxytetrahydrobiopterin <=> Dihydrobiopterin + H2O (R04734, EC 4.2.1.96). Catalysed by 4a-hydroxytetrahydrobiopterin dehydratase: T8S45_08040.
* 7,8-Dihydrobiopterin => Tetrahydrobiopterin. Tetrahydrobiopterin + NADP+ <=> 7,8-Dihydrobiopterin + NADPH + H+ (R11765, EC 1.5.1.3). Catalysed by dihydrofolate reductase: T8S45_11195.
* Chorismate => 4-Amino-4-deoxychorismate. Chorismate + L-Glutamine <=> 4-Amino-4-deoxychorismate + L-Glutamate (R01716, EC 2.6.1.85). Catalysed by para-aminobenzoate synthetase / 4-amino-4-deoxychorismate lyase: pabB (T8S45_12475).
* 4-Amino-4-deoxychorismate => 4-Aminobenzoate. 4-Amino-4-deoxychorismate <=> 4-Aminobenzoate + Pyruvate (R05553, EC 4.1.3.38). Catalysed by para-aminobenzoate synthetase / 4-amino-4-deoxychorismate lyase: pabB.
* THF-polyglutamate <=> THF-polyglutamate. ATP + THF-polyglutamate(n) + L-Glutamate <=> ADP + Orthophosphate + THF-polyglutamate(n+1) (R04241, EC 6.3.2.17). Catalysed by dihydrofolate synthase / folylpolyglutamate synthase: T8S45_02845.

[Modules complete in this genome]
* Tetrahydrofolate biosynthesis, GTP => THF (M00126)
